A KEGG organism pathway
Organism: Lederbergia lenta (Prokaryotes > Bacteria > Bacilli > Lederbergia)
Derived from the reference map by orthology, which does not show that the pathway is active here.

## Reaction sequence 1
(1) Acetyl-CoA + Oxaloacetate <=> Citrate. Citrate + CoA <=> Acetyl-CoA + H2O + Oxaloacetate (R00351, EC 2.3.3.1, 2.3.3.5). Catalysed by citrate synthase: citZ (NCTC4824_01398).
(2) Citrate <=> Isocitrate. Citrate <=> cis-Aconitate + H2O (R01325, EC 4.2.1.3). Catalysed by aconitate hydratase: citB (NCTC4824_02399). Then: Isocitrate <=> cis-Aconitate + H2O (R01900, EC 4.2.1.3). Catalysed by aconitate hydratase: citB. Alternatively: Citrate <=> Isocitrate (R01324, EC 4.2.1.3). Catalysed by aconitate hydratase: citB.
(3) Isocitrate => 2-Oxoglutarate. Isocitrate + NADP+ <=> Oxalosuccinate + NADPH + H+ (R01899, EC 1.1.1.42). Catalysed by isocitrate dehydrogenase: icd (NCTC4824_01399). Then: Oxalosuccinate <=> 2-Oxoglutarate + CO2 (R00268, EC 1.1.1.42). Catalysed by isocitrate dehydrogenase: icd. Alternatively: Isocitrate + NADP+ <=> 2-Oxoglutarate + CO2 + NADPH + H+ (R00267, EC 1.1.1.42). Catalysed by isocitrate dehydrogenase: icd.
(4) 2-Oxoglutarate + Enzyme N6-(lipoyl)lysine => [Dihydrolipoyllysine-residue succinyltransferase] S-succinyldihydrolipoyllysine. 2-Oxoglutarate + Thiamin diphosphate <=> 3-Carboxy-1-hydroxypropyl-ThPP + CO2 (R00621, EC 1.2.4.2). Catalysed by 2-oxoglutarate dehydrogenase E1 component: odhA (NCTC4824_02105). Then: 3-Carboxy-1-hydroxypropyl-ThPP + Enzyme N6-(lipoyl)lysine <=> [Dihydrolipoyllysine-residue succinyltransferase] S-succinyldihydrolipoyllysine + Thiamin diphosphate (R03316, EC 1.2.4.2). Catalysed by 2-oxoglutarate dehydrogenase E1 component: odhA. Alternatively: 2-Oxoglutarate + Enzyme N6-(lipoyl)lysine <=> [Dihydrolipoyllysine-residue succinyltransferase] S-succinyldihydrolipoyllysine + CO2 (R01700, EC 1.2.4.2). Catalysed by 2-oxoglutarate dehydrogenase E1 component: odhA.
(5) [Dihydrolipoyllysine-residue succinyltransferase] S-succinyldihydrolipoyllysine <=> Succinyl-CoA + Enzyme N6-(dihydrolipoyl)lysine. Succinyl-CoA + Enzyme N6-(dihydrolipoyl)lysine <=> CoA + [Dihydrolipoyllysine-residue succinyltransferase] S-succinyldihydrolipoyllysine (R02570, EC 2.3.1.61). Catalysed by 2-oxoglutarate dehydrogenase E2 component (dihydrolipoamide succinyltransferase): odhB (NCTC4824_02106).
(6) Enzyme N6-(dihydrolipoyl)lysine <=> Enzyme N6-(lipoyl)lysine. Enzyme N6-(dihydrolipoyl)lysine + NAD+ <=> Enzyme N6-(lipoyl)lysine + NADH + H+ (R07618, EC 1.8.1.4). Catalysed by dihydrolipoyl dehydrogenase: bfmBC (NCTC4824_01776), pdhD (NCTC4824_02811).
(7) Succinyl-CoA <=> Succinate. ATP + Succinate + CoA <=> ADP + Orthophosphate + Succinyl-CoA (R00405, EC 6.2.1.5). Catalysed by succinyl-CoA synthetase alpha subunit: sucD (NCTC4824_02681); succinyl-CoA synthetase beta subunit: sucC (NCTC4824_02682).
(8) Succinate <=> Fumarate. Quinone + Succinate <=> Hydroquinone + Fumarate (R02164, EC 1.3.5.1). Catalysed by succinate dehydrogenase flavoprotein subunit: frdA (NCTC4824_01450); succinate dehydrogenase iron-sulfur subunit: frdB (NCTC4824_01451); succinate dehydrogenase cytochrome b subunit: sdhC (NCTC4824_01449).
(9) Fumarate <=> (S)-Malate. (S)-Malate <=> Fumarate + H2O (R01082, EC 4.2.1.2). Catalysed by fumarate hydratase, class II: fumC (NCTC4824_03057).
(10) (S)-Malate => Oxaloacetate. (S)-Malate + NAD+ <=> Oxaloacetate + NADH + H+ (R00342, EC 1.1.1.37). Catalysed by malate dehydrogenase: mdh (NCTC4824_01400). Alternatively: (S)-Malate + Quinone <=> Oxaloacetate + Hydroquinone (R00361, EC 1.1.5.4). Catalysed by malate dehydrogenase (quinone): mqo1 (NCTC4824_02230).

## Reaction sequence 2
(1) Pyruvate + Thiamin diphosphate => 2-(alpha-Hydroxyethyl)thiamine diphosphate. Pyruvate + Thiamin diphosphate <=> 2-(alpha-Hydroxyethyl)thiamine diphosphate + CO2 (R00014, EC 1.2.4.1). Catalysed by pyruvate dehydrogenase E1 component subunit alpha: pdhA (NCTC4824_02814); pyruvate dehydrogenase E1 component subunit beta: pdhB (NCTC4824_02813).
(2) 2-(alpha-Hydroxyethyl)thiamine diphosphate + Enzyme N6-(lipoyl)lysine <=> [Dihydrolipoyllysine-residue acetyltransferase] S-acetyldihydrolipoyllysine + Thiamin diphosphate (R03270, EC 1.2.4.1). Catalysed by pyruvate dehydrogenase E1 component subunit alpha: pdhA; pyruvate dehydrogenase E1 component subunit beta: pdhB.
(3) [Dihydrolipoyllysine-residue acetyltransferase] S-acetyldihydrolipoyllysine <=> Acetyl-CoA + Enzyme N6-(dihydrolipoyl)lysine. Acetyl-CoA + Enzyme N6-(dihydrolipoyl)lysine <=> CoA + [Dihydrolipoyllysine-residue acetyltransferase] S-acetyldihydrolipoyllysine (R02569, EC 2.3.1.12). Catalysed by pyruvate dehydrogenase E2 component (dihydrolipoyllysine-residue acetyltransferase): pdhC_2 (NCTC4824_02812).
  Alternative to steps 1-3: Pyruvate => Acetyl-CoA. Pyruvate + CoA + NAD+ <=> Acetyl-CoA + CO2 + NADH + H+ (R00209, EC 1.2.1.104). Catalysed by pyruvate dehydrogenase E1 component subunit alpha: pdhA; pyruvate dehydrogenase E1 component subunit beta: pdhB; dihydrolipoyl dehydrogenase: bfmBC, pdhD; pyruvate dehydrogenase E2 component (dihydrolipoyllysine-residue acetyltransferase): pdhC_2.
(4) Enzyme N6-(dihydrolipoyl)lysine <=> Enzyme N6-(lipoyl)lysine. Reaction R07618 (bfmBC, pdhD), as in step 6 of reaction sequence 1.

## Further reactions
  Pyruvate => Oxaloacetate. ATP + Pyruvate + HCO3- <=> ADP + Orthophosphate + Oxaloacetate (R00344, EC 6.4.1.1). Catalysed by pyruvate carboxylase: pycA_2 (NCTC4824_02797); pyruvate carboxylase subunit B: pycA_1 (NCTC4824_02796).

This pathway is Citrate cycle (TCA cycle) - Lederbergia lenta.
KEGG pathway blen00020
Class: Metabolism > Carbohydrate metabolism

## Modules complete in this genome
  Citrate cycle, first carbon oxidation, oxaloacetate => 2-oxoglutarate (M00010)
  Citrate cycle, second carbon oxidation, 2-oxoglutarate => oxaloacetate (M00011)
  Citrate cycle (TCA cycle, Krebs cycle) (M00009)
  Pyruvate oxidation, pyruvate => acetyl-CoA (M00307)
